AGORA2 Alistipes provencensis DSM 102308: Propanoate metabolism
Organism: Alistipes provencensis DSM 102308
4 reactions and 7 genes.

1. Acetoacetyl Coenzyme A:Acetate Coa-Transferase (AACOAT), EC 6.2.1.16
   Acetoacetate + ATP + CoA -> Acetoacetyl-CoA + AMP + Diphosphate  (cytosol)
   Genes: BN5935_RS01120 or BN5935_RS09760 or BN5935_RS11940

2. Methylmalonyl-CoA mutase (MMM2r), EC 5.4.99.2
   Succinyl-CoA <-> (R)-methylmalonyl-CoA(5-)  (cytosol)
   Genes: BN5935_RS08480 or BN5935_RS08485

3. methylmalonyl-CoA epimerase (MME), EC 5.1.99.1
   (R)-methylmalonyl-CoA(5-) <-> (S)-methylmalonyl-CoA(5-)  (cytosol)
   Genes: BN5935_RS13585

4. 2-Oxobutanoate formate lyase (OBTFL), EC 2.3.1.54
   2-Oxobutanoate + CoA -> Formate + Propanoyl-CoA  (cytosol)
   Genes: BN5935_RS02895